AMP biosynthesis via de novo pathway in Hoeflea phototrophica DFL-43

Class: Purine metabolism. Proteins placed by automatic annotation (unreviewed entries).

Sub-pathway: AMP from IMP
Step 1 of 2: adenylosuccinate synthase (EC 6.3.4.4). Genes: purA (HPDFL43_15172, A9D371)
  IMP + L-aspartate + GTP = N(6)-(1,2-dicarboxyethyl)-AMP + GDP + phosphate + 2 H(+) [RHEA:15753]
Step 2 of 2: adenylosuccinate lyase (EC 4.3.2.2). Genes: HPDFL43_09427 (A9D691)
  N(6)-(1,2-dicarboxyethyl)-AMP = fumarate + AMP [RHEA:16853]
  (2S)-2-[5-amino-1-(5-phospho-beta-D-ribosyl)imidazole-4-carboxamido]succinate = 5-amino-1-(5-phospho-beta-D-ribosyl)imidazole-4-carboxamide + fumarate [RHEA:23920]
